RNA degradation - Flavobacterium johnsoniae UW101
KEGG pathway fjo03018
Organism: Flavobacterium johnsoniae UW101 (Prokaryotes > Bacteria > Bacteroidota > Flavobacterium)
The steps and any description are KEGG's general ones. This genome's genes are matched to them by orthology.
Class: Genetic Information Processing > Folding, sorting and degradation

Genes:
  Fjoh_0368: enolase [K01689; EC 4.2.1.11]
  Fjoh_1444: Polyribonucleotide nucleotidyltransferase [K00962; EC 2.7.7.8]
  Fjoh_2452: DEAD/DEAH box helicase domain protein [K11927; EC 5.6.2.7]
  Fjoh_4573: DEAD/DEAH box helicase domain protein [K11927; EC 5.6.2.7]
  Fjoh_1017: ribonuclease R [K12573; EC 3.1.13.1]
  Fjoh_2402: DEAD/DEAH box helicase domain protein [K05592; EC 5.6.2.7]
  Fjoh_0137: ATP-dependent DNA helicase, RecQ family [K03654; EC 5.6.2.4]
  Fjoh_0281: ATP-dependent DNA helicase, RecQ family [K03654; EC 5.6.2.4]
  Fjoh_2808: ATP-dependent DNA helicase RecQ [K03654; EC 5.6.2.4]
  rho (Fjoh_4662): transcription termination factor Rho [K03628]
  Fjoh_0122: metal dependent phosphohydrolase [K18682; EC 3.1.-.-]
  Fjoh_4591: 6-phosphofructokinase [K00850; EC 2.7.1.11]
  Fjoh_2631: chaperone protein DnaK [K04043]
  Fjoh_1842: chaperonin GroEL [K04077; EC 5.6.1.7]
  Fjoh_3851: Polyphosphate kinase [K00937; EC 2.7.4.1]
  Fjoh_4535: Polyphosphate kinase [K00937; EC 2.7.4.1]
